3,4-dihydroxybenzoate biosynthesis in Celeribacter indicus

Class: Aromatic compound metabolism. Proteins placed by automatic annotation (unreviewed entries).

Sub-pathway: 3,4-dihydroxybenzoate from 3-dehydroquinate
Step 2 of 2: 3-dehydroshikimate dehydratase (EC 4.2.1.118). Genes: P73_0152 (A0A0B5DX82)
  3-dehydroshikimate = 3,4-dihydroxybenzoate + H2O [RHEA:24848]
